Organism: Kalmanozyma brasiliensis GHG001. Proteins placed by automatic annotation (unreviewed entries).

Member. Genes: PSEUBRA_SCAF23g05199 (V5EUX2)
  L-threonyl-[protein] + ATP = O-phospho-L-threonyl-[protein] + ADP + H(+) [RHEA:46608]
Member: tRNA carboxymethyluridine synthase (EC 2.3.1.311). Genes: PSEUBRA_SCAF1g00320 (V5F0N2)
  uridine(34) in tRNA + acetyl-CoA + S-adenosyl-L-methionine + H2O = 5-(carboxymethyl)uridine(34) in tRNA + 5'-deoxyadenosine + L-methionine + CoA + 2 H(+) [RHEA:61020]
Other members. Genes: PSEUBRA_SCAF3g03792 (V5E7K0), PSEUBRA_SCAF18g04687 (V5ESK5), NCS6 (PSEUBRA_SCAF13g01922, V5EUI0), NCS2 (PSEUBRA_SCAF4g04979, V5EUM4), PSEUBRA_SCAF3g04168 (V5EWH5), URM1 (PSEUBRA_SCAF8g02238, V5GFM5)

Pathway: 5-methoxycarbonylmethyl-2-thiouridine-tRNA biosynthesis (trna modification) in Kalmanozyma brasiliensis GHG001.
